N(7)-methylguanine-tRNA biosynthesis in Phytophthora cactorum

Class: tRNA modification. Proteins placed by automatic annotation (unreviewed entries).

Member: tRNA (guanine(46)-N(7))-methyltransferase (EC 2.1.1.33). Genes: PC110_g11027 (A0A329S7L0)
  guanosine(46) in tRNA + S-adenosyl-L-methionine = N(7)-methylguanosine(46) in tRNA + S-adenosyl-L-homocysteine [RHEA:42708]
